Type III secretion system in Hyphobacterium CCMP332

Genome GCF_014323565.1 (Alphaproteobacteria); 4 of 37 orthologous groups present.

- MltE, Lytic murein transglycosylase or regulatory protein (may contain LysM/invasin domain), includes type III secretion system proteins IagB/IpgF/YsaH (COG0741): HXX25_RS05355 (WP_187167471.1, 680 aa)
- SctL, Flagellar biosynthesis/Type III secretion system stator protein FliH/YscL/OrgB/HrpE, SctL family (COG1317): HXX25_RS01370 (WP_187166753.1, 222 aa)
- SctN, Flagellar biosynthesis/Type III secretion system ATPase FliI/YscN/InvC/EscN, SctN family (COG1157): HXX25_RS01310 (WP_187166741.1, 441 aa)
- SctQ, Flagellar biosynthesis/Type III secretion system protein FliN/YscQ/SpaO/HrcQ, SctQ family (COG1886): HXX25_RS01365 (WP_187166752.1, 127 aa), HXX25_RS06045 (WP_187167589.1, 83 aa)
Not found in this genome: FlgN (COG3418), LcrH (COG6021), LcrQ (COG6030), SctA (COG6009), SctB (COG6010), SctD (COG6011), SctE (COG5613), SctF (COG6012), SctG (COG3126), SctI (COG6013), SctJ (COG4669), SctK (COG6014), SctO (COG6015), SctP (COG6016), SctR (COG4790), SctS (COG4794), SctT (COG4791), SctU (COG4792), SctV (COG4789), SctW (COG6017), SycN (COG6023), TyeA (COG6024), YlqH (COG2257), YopE (COG6025), YopH (COG5599), YopM (COG4886), YopP (COG6026), YopR (COG6028), YopT (COG6029), YscB (COG6020), YscE (COG6019), YscG (COG6018), YscX (COG6022)
